One subsystem of AGORA2 Eggerthella lenta 19C, a genome-scale metabolic model of Eggerthella lenta 19C, version 2.01: 8 reactions and 10 genes.

- 2,3-bisphosphonato-D-glycerate(5-) + ATP + proton <=> ADP + Cyclic 2,3-bisphospho-D-glycerate + hydrogenphosphate in the cytosol. cyclic 2,3-diphosphoglycerate synthase, encoded by Eggerthella_lenta_19C.CDS.1241_CDS or Eggerthella_lenta_19C.CDS.1241.
- L-arginine + Glyceraldehyde 3-phosphate <=> proton + L-N2-(2-Carboxyethyl)arginine + hydrogenphosphate in the cytosol. D-Glyceraldehyde 3-phosphate phosphatase, encoded by Eggerthella_lenta_19C.CDS.397 or Eggerthella_lenta_19C.CDS.397_CDS.
- Carbon dioxide + Water <=> proton + Bicarbonate in the cytosol. Carboxylic Acid Dissociation (EC 4.2.1.1), encoded by Eggerthella_lenta_19C.CDS.1354_CDS or Eggerthella_lenta_19C.CDS.1354.
- 2-Hydroxymethylnaphthalene + Nicotinamide adenine dinucleotide <=> 2-Naphthaldehyde + proton + Nicotinamide adenine dinucleotide - reduced in the cytosol. alcohol:NAD+ oxidoreductase, encoded by Eggerthella_lenta_19C.CDS.1890_CDS or Eggerthella_lenta_19C.CDS.1890.
- 1-Hydroxymethylnaphthalene + Nicotinamide adenine dinucleotide <=> 1-Naphthaldehyde + proton + Nicotinamide adenine dinucleotide - reduced in the cytosol. alcohol:NAD+ oxidoreductase, encoded by Eggerthella_lenta_19C.CDS.1890_CDS or Eggerthella_lenta_19C.CDS.1890.
- Primary alcohol + Nicotinamide adenine dinucleotide <=> Aldehyde + proton + Nicotinamide adenine dinucleotide - reduced in the cytosol. primary_alcohol:NAD+ oxidoreductase, encoded by Eggerthella_lenta_19C.CDS.1890 or Eggerthella_lenta_19C.CDS.1890_CDS.
- Hydrogen peroxide + methanol => formaldehyde + 2 Water in the cytosol. Peroxidase (Multiple Substrates) (EC 1.11.1.21, 1.11.1.6, 1.11.1.7), encoded by Eggerthella_lenta_19C.CDS.2584_CDS or Eggerthella_lenta_19C.CDS.2584.
- Secondary alcohol + Nicotinamide adenine dinucleotide <=> proton + Ketone + Nicotinamide adenine dinucleotide - reduced in the cytosol. Secondary_alcohol:NAD+ oxidoreductase, encoded by Eggerthella_lenta_19C.CDS.1890 or Eggerthella_lenta_19C.CDS.1890_CDS.

Subsystem: Miscellaneous